One subsystem of EMBL GEMs Amycolatopsis rubida DSM 44637, a genome-scale metabolic model of Amycolatopsis rubida DSM 44637: 4 reactions and 5 genes.
The model file names no subsystems; reactions are grouped by the subsystem or pathway that their identifiers have in BiGG, VMH, KEGG or MetaCyc, so a group may be only a fragment of its pathway.

- FMN + H+ + NADPH → NADP+ + Flavin mononucleotide reduced in the cytosol. FMN reductase  NADPH dependent, no gene assigned.
- 2 H+ [cytosol] + 0.5 O2 [cytosol] + Menaquinol 7 [cytosol] → H2O [cytosol] + 2 H+ [extracellular space] + Menaquinone 7 [cytosol]. Menaquinol oxidase  71 protons, encoded by WP_093575820.1 and WP_093575821.1.
- H+ + NADH + Menaquinone 7 → NAD+ + Menaquinol 7 in the cytosol. NADH dehydrogenase  Menaquinone 7  no proton, encoded by WP_067575663.1.
- 2 H+ [cytosol] + Nitrate [cytosol] + Menaquinol 7 [cytosol] → H2O [cytosol] + Nitrite [cytosol] + 2 H+ [extracellular space] + Menaquinone 7 [cytosol]. Nitrate reductase, encoded by WP_093576727.1 and WP_093576728.1.

Subsystem: Membrane bioenergetics